CDP-diacylglycerol biosynthesis in Anopheles dirus

Class: Phospholipid metabolism. Proteins placed by automatic annotation (unreviewed entries).

Sub-pathway: CDP-diacylglycerol from sn-glycerol 3-phosphate
Step 3 of 3: phosphatidate cytidylyltransferase (EC 2.7.7.41). Genes: ADIR007951 (A0A182NJX1), ADIR015875 (A0A1Y9H2J3)
  a 1,2-diacyl-sn-glycero-3-phosphate + CTP + H(+) = a CDP-1,2-diacyl-sn-glycerol + diphosphate [RHEA:16229]
